A KEGG organism pathway
Organism: Stegodyphus dumicola (Eukaryotes > Animals > other Arthropods > Chelicerates)
Projected from a reference pathway through KEGG orthologs, so not all of it need apply to this organism.

Reaction sequence 1:
(1) L-Glutamate => 4-Aminobutanoate. L-Glutamate <=> 4-Aminobutanoate + CO2 (R00261, EC 4.1.1.15). Catalysed by glutamate decarboxylase: Gad1 (118193541).
(2) 4-Aminobutanoate <=> Succinate semialdehyde. 4-Aminobutanoate + 2-Oxoglutarate <=> Succinate semialdehyde + L-Glutamate (R01648, EC 2.6.1.19). Catalysed by 4-aminobutyrate aminotransferase / (S)-3-amino-2-methylpropionate transaminase: Gabat (118190841).
(3) Succinate semialdehyde => Succinate. Succinate semialdehyde + NAD+ + H2O <=> Succinate + NADH + H+ (R00713, EC 1.2.1.24). Catalysed by succinate-semialdehyde dehydrogenase: 118203273, Ssadh (118194526).

Further reactions:
- L-Glutamate <=> Ammonia + 2-Oxoglutarate. L-Glutamate + NAD+ + H2O <=> 2-Oxoglutarate + Ammonia + NADH + H+ (R00243, EC 1.4.1.3). Catalysed by glutamate dehydrogenase (NAD(P)+): 118201890, Gdh (118186117).
- L-Glutamine + 2-Oxoglutarate => L-Glutamate. 2 L-Glutamate + NAD+ <=> L-Glutamine + 2-Oxoglutarate + NADH + H+ (R00093, EC 1.4.1.14). Catalysed by glutamate synthase (NADH): 118187282, 118187991.
- L-Glutamate <=> Ammonia + 2-Oxoglutarate. L-Glutamate + NADP+ + H2O <=> 2-Oxoglutarate + Ammonia + NADPH + H+ (R00248, EC 1.4.1.3). Catalysed by glutamate dehydrogenase (NAD(P)+): 118201890, Gdh.
- L-Glutamate => L-Glutamine. ATP + L-Glutamate + Ammonia <=> ADP + Orthophosphate + L-Glutamine (R00253, EC 6.3.1.2). Catalysed by glutamine synthetase: 118188552, 118201922, 118186821.
- L-Glutamine => Ammonia + L-Glutamate. L-Glutamine + H2O <=> L-Glutamate + Ammonia (R00256, EC 3.5.1.2, 6.3.5.5). Catalysed by glutaminase: GLS (118192861); carbamoyl-phosphate synthase / aspartate carbamoyltransferase / dihydroorotase: r (118195139).
- L-Glutamine => Carbamoyl phosphate. 2 ATP + L-Glutamine + HCO3- + H2O <=> 2 ADP + Orthophosphate + L-Glutamate + Carbamoyl phosphate (R00575, EC 6.3.5.5). Catalysed by carbamoyl-phosphate synthase / aspartate carbamoyltransferase / dihydroorotase: r.
- 2-Oxoglutaramate => 2-Oxoglutarate. 2-Oxoglutaramate + H2O <=> 2-Oxoglutarate + Ammonia (R00269, EC 3.5.1.3). Catalysed by omega-amidase: 118199921.
- L-Glutamine => D-Glucosamine 6-phosphate. L-Glutamine + D-Fructose 6-phosphate <=> L-Glutamate + D-Glucosamine 6-phosphate (R00768, EC 2.6.1.16). Catalysed by glutamine---fructose-6-phosphate transaminase (isomerizing): 118188307.
- L-Glutamine => 5-Phosphoribosylamine. 5-Phosphoribosylamine + Diphosphate + L-Glutamate <=> L-Glutamine + 5-Phospho-alpha-D-ribose 1-diphosphate + H2O (R01072, EC 2.4.2.14). Catalysed by amidophosphoribosyltransferase: 118183427.
- (S)-1-Pyrroline-5-carboxylate <=> L-Glutamate. (S)-1-Pyrroline-5-carboxylate + NAD+ + 2 H2O <=> L-Glutamate + NADH + H+ (R00707, EC 1.2.1.88). Catalysed by 1-pyrroline-5-carboxylate dehydrogenase: P5CDh1 (118202131).
- (S)-1-Pyrroline-5-carboxylate <=> L-Glutamate. (S)-1-Pyrroline-5-carboxylate + NADP+ + 2 H2O <=> L-Glutamate + NADPH + H+ (R00708, EC 1.2.1.88). Catalysed by 1-pyrroline-5-carboxylate dehydrogenase: P5CDh1.
- L-Alanine <=> Pyruvate. L-Alanine + 2-Oxoglutarate <=> Pyruvate + L-Glutamate (R00258, EC 2.6.1.2). Catalysed by alanine transaminase: 118202567, 118182824, 118198631, 118187885.
- L-Alanine => Pyruvate. L-Alanine + Glyoxylate <=> Pyruvate + Glycine (R00369, EC 2.6.1.44). Catalysed by alanine-glyoxylate transaminase / (R)-3-amino-2-methylpropionate-pyruvate transaminase: 118181588; alanine-glyoxylate transaminase / serine-glyoxylate transaminase / serine-pyruvate transaminase: Agxt (118182994).
- 2-Oxosuccinamate => Oxaloacetate. 2-Oxosuccinamate + H2O <=> Oxaloacetate + Ammonia (R00348, EC 3.5.1.3). Catalysed by omega-amidase: 118199921.
- L-Aspartate <=> Oxaloacetate. L-Aspartate + 2-Oxoglutarate <=> Oxaloacetate + L-Glutamate (R00355, EC 2.6.1.1). Catalysed by aspartate aminotransferase, cytoplasmic: Got1 (118201512), 118202878; aspartate aminotransferase, mitochondrial: Got2 (118186987).
- D-Aspartate => Oxaloacetate. D-Aspartate + H2O + Oxygen <=> Oxaloacetate + Ammonia + Hydrogen peroxide (R00359, EC 1.4.3.1). Catalysed by D-aspartate oxidase: Daao1 (118188418).
- L-Asparagine => L-Aspartate. L-Asparagine + H2O <=> L-Aspartate + Ammonia (R00485, EC 3.5.1.1). Catalysed by L-asparaginase / beta-aspartyl-peptidase: 118199425.
- L-Aspartate => N6-(1,2-Dicarboxyethyl)-AMP. GTP + IMP + L-Aspartate <=> GDP + Orthophosphate + N6-(1,2-Dicarboxyethyl)-AMP (R01135, EC 6.3.4.4). Catalysed by adenylosuccinate synthase: Adss (118184389).
- N6-(1,2-Dicarboxyethyl)-AMP => Fumarate. N6-(1,2-Dicarboxyethyl)-AMP <=> Fumarate + AMP (R01083, EC 4.3.2.2). Catalysed by adenylosuccinate lyase: Adsl (118203556).
- L-Aspartate => N-Carbamoyl-L-aspartate. Carbamoyl phosphate + L-Aspartate <=> Orthophosphate + N-Carbamoyl-L-aspartate (R01397, EC 2.1.3.2). Catalysed by carbamoyl-phosphate synthase / aspartate carbamoyltransferase / dihydroorotase: r.
- L-Aspartate => N-(L-Arginino)succinate. ATP + L-Citrulline + L-Aspartate <=> AMP + Diphosphate + N-(L-Arginino)succinate (R01954, EC 6.3.4.5). Catalysed by argininosuccinate synthase: Ass (118189514).
- N-(L-Arginino)succinate => Fumarate. N-(L-Arginino)succinate <=> Fumarate + L-Arginine (R01086, EC 4.3.2.1). Catalysed by argininosuccinate lyase: Argl (118201188).

Name of this pathway: Alanine, aspartate and glutamate metabolism - Stegodyphus dumicola
KEGG pathway sdm00250
Class: Metabolism > Amino acid metabolism

Modules complete in this genome:
- GABA (gamma-Aminobutyrate) shunt (M00027)
